One subsystem of EMBL GEMs Cellulophaga algicola DSM 14237, a genome-scale metabolic model of Cellulophaga algicola DSM 14237: 82 reactions and 67 genes.
The model file names no subsystems; reactions are grouped by the subsystem or pathway that their identifiers have in BiGG, VMH, KEGG or MetaCyc, so a group may be only a fragment of its pathway.

- (S)-Propane-1,2-diol [extracellular space] ⇌ (S)-Propane-1,2-diol [cytosol]. S-Propane-1,2-diol facilitated transport, no gene assigned.
- H+ + L-Lactaldehyde + NADH ⇌ (S)-Propane-1,2-diol + NAD+ in the cytosol. Lacaldehyde reductase (S-propane-1,2-diol forming) (EC 1.1.1.77), encoded by WP_013551651.1.
- D-Ribulose 5-phosphate ⇌ D-Arabinose 5-phosphate in the cytosol. Arabinose-5-phosphate isomerase (EC 5.3.1.13), encoded by WP_013551428.1.
- 1,4-alpha-D-glucan → Maltohexaose in the periplasm. Alpha-amylase (periplasm), encoded by WP_013548905.1.
- N-acetylmuramate 6-phosphate + H2O → N-Acetyl-D-glucosamine 6-phosphate + D-Lactate in the cytosol. N-acetylmuramate 6-phosphate hydrolase (EC 4.2.1.126), encoded by WP_013551547.1.
- N-Acetyl-D-glucosamine 6-phosphate + H2O → Acetate + D-Glucosamine 6-phosphate in the cytosol. N-acetylglucosamine-6-phosphate deacetylase (EC 3.5.1.25), encoded by WP_013551502.1.
- D-Glucosamine 6-phosphate + H2O → D-Fructose 6-phosphate + Ammonium in the cytosol. Glucosamine-6-phosphate deaminase (EC 3.5.99.6), encoded by WP_013552267.1.
- D-Fructose 6-phosphate + H2O → D-Fructose + Phosphate in the cytosol. D-fructose 6-phosphate phosphatase, encoded by WP_013551338.1.
- ATP + D-Fructose → ADP + D-Fructose 6-phosphate + H+ in the cytosol. Hexokinase (D-fructose:ATP) (EC 2.7.1.4), encoded by WP_013551350.1.
- D-Mannose 6-phosphate ⇌ D-Fructose 6-phosphate in the cytosol. Mannose-6-phosphate isomerase (EC 5.3.1.8), encoded by WP_041558124.1.
- D-Glucose ⇌ D-Fructose in the cytosol. Xylose isomerase (EC 5.3.1.5), encoded by WP_013551212.1.
- Adenosine + H2O → Adenine + D-Ribose in the cytosol. Adenosine hydrolase (EC 3.2.2.8), encoded by WP_013550352.1.
- ATP + D-Ribose → ADP + H+ + Alpha-D-Ribose 5-phosphate in the cytosol. Ribokinase (EC 2.7.1.15), no gene assigned.
- H2O + Alpha-D-Ribose 5-phosphate → Phosphate + D-Ribose in the cytosol. Ribose 5-phosphate phosphatase, encoded by WP_013551338.1.
- Methanol + NAD+ ⇌ Formaldehyde + H+ + NADH in the cytosol. Alcohol dehydrogenase (methanol) (EC 1.1.1.244), encoded by WP_013551651.1.
- D-Glyceraldehyde + H+ + NADH ⇌ Glycerol + NAD+ in the cytosol. Alcohol dehydrogenase (glycerol) (EC 1.1.1.72), encoded by WP_013551755.1.
- ATP + Glycerol → ADP + Glycerol 3-phosphate + H+ in the cytosol. Glycerol kinase (EC 2.7.1.30), encoded by WP_013549579.1.
- Glycerol 3-phosphate + NADP+ ⇌ Dihydroxyacetone phosphate + H+ + NADPH in the cytosol. Glycerol-3-phosphate dehydrogenase (NADP) (EC 1.1.1.94), encoded by WP_013550019.1.
- Dihydroxyacetone phosphate + H2O → Dihydroxyacetone + Phosphate in the cytosol. Alkaline phosphatase (EC 3.1.3.2), encoded by WP_013549137.1.
- D-Tagatose 1,6-biphosphate ⇌ Dihydroxyacetone phosphate + Glyceraldehyde 3-phosphate in the cytosol. Tagatose-bisphosphate aldolase (EC 4.1.2.40), no gene assigned.
- 2-Dehydro-3-deoxy-D-galactonate 6-phosphate ⇌ Glyceraldehyde 3-phosphate + Pyruvate in the cytosol. 2-dehydro-3-deoxy-6-phosphogalactonate aldolase (EC 4.1.2.55), no gene assigned.
- Methylisocitrate ⇌ Pyruvate + Succinate in the cytosol. Methylisocitrate lyase (EC 4.1.3.30), no gene assigned.
- Glycerol 3-phosphate + H2O → Glycerol + Phosphate in the cytosol. Glycerol-3-phosphatase (EC 3.1.3.21), encoded by WP_013551338.1.
- NAD+ + Butanol ⇌ Butanal + H+ + NADH in the cytosol. Alcohol dehydrogenase (butanol) (EC 1.1.1, 1.1.1.-), encoded by WP_013551651.1.
- Acetaldehyde + H2O + NAD+ → Acetate + 2 H+ + NADH in the cytosol. Aldehyde dehydrogenase (acetaldehyde, NAD) (EC 1.2.1.5), encoded by WP_013550029.1 or WP_013552373.1.
- Allantoate + 2 H+ + 2 H2O → CO2 + 2 Ammonium + (-)-Ureidoglycolate in the cytosol. Allantoate amidohydrolase (EC 3.5.3.9), no gene assigned.
- D-Altronate → 2-Dehydro-3-deoxy-D-gluconate + H2O in the cytosol. Altronate hydrolase (EC 4.2.1.7), encoded by WP_013551267.1.
- 2-Dehydro-3-deoxy-D-gluconate + ATP → 2-Dehydro-3-deoxy-D-gluconate 6-phosphate + ADP + H+ in the cytosol. 2-dehydro-3-deoxygluconokinase (EC 2.7.1.45), encoded by WP_013552900.1.
- D Arabinose ⇌ D-Ribulose in the cytosol. L-fucose isomerase (EC 5.3.1.3), encoded by WP_085951524.1.
- H2O + Cyclic diguanosine monophosphate → H+ + 5-Phosphoguanylyl(3->5)guanosine in the cytosol. 3,5-cyclic-nucleotide phosphodiesterase, encoded by WP_013549206.1 or WP_013549804.1 or WP_013551771.1 or WP_013552831.1.
- Butanoyl-CoA + FAD + H2O + NAD+ → Acetoacetyl-CoA + FADH2 + H+ + NADH in the cytosol. Fatty acid oxidation (Butanoyl-CoA ), no gene assigned.
- H2O + Sucrose 6-phosphate → D-Fructose + D-Glucose 6-phosphate in the cytosol. Beta-fructofuranosidase (EC 3.2.1.26), no gene assigned.
- D-Glucose 1-phosphate ⇌ D-Glucose 6-phosphate in the cytosol. Phosphoglucomutase (EC 5.4.2.5), encoded by WP_013551037.1.
- D-Galactarate → 5-Dehydro-4-deoxy-D-glucarate + H2O in the cytosol. Galactarate dehydratase (EC 4.2.1.42), encoded by WP_013551267.1.
- 5-Dehydro-4-deoxy-D-glucarate → 2-Hydroxy-3-oxopropanoate + Pyruvate in the cytosol. 5-dehydro-4-deoxyglucarate aldolase (EC 4.1.2.20), no gene assigned.
- Hydroxypyruvate ⇌ 2-Hydroxy-3-oxopropanoate in the cytosol. Hydroxypyruvate isomerase (EC 5.3.1.22), encoded by WP_013551387.1.
- L-Galactonate + NAD+ → H+ + NADH + D-Tagaturonate in the cytosol. L-galactonate oxidoreductase (EC 1.1.1.), encoded by WP_013551266.1.
- D-Altronate + NAD+ ⇌ H+ + NADH + D-Tagaturonate in the cytosol. Tagaturonate reductase (EC 1.1.1.58), encoded by WP_013551268.1.
- D-Galactonate → 2-Dehydro-3-deoxy-D-galactonate + H2O in the cytosol. Galactonate dehydratase (EC 4.2.1.6), encoded by WP_013551264.1.
- 2-Dehydro-3-deoxy-D-galactonate + ATP → 2-Dehydro-3-deoxy-D-galactonate 6-phosphate + ADP + H+ in the cytosol. 2-dehydro-3-deoxygalactonokinase (EC 2.7.1.58), encoded by WP_013549256.1.
- H2O + Melibiose → D-Galactose + D-Glucose in the cytosol. A-galactosidase (melibiose) (EC 3.2.1.22), encoded by WP_013549581.1.
- ATP + D-Galactose ⇌ ADP + Alpha-D-Galactose 1-phosphate + H+ in the cytosol. Galactokinase (EC 2.7.1.6), encoded by WP_013549297.1.
- Alpha-D-Galactose 1-phosphate + UDPglucose ⇌ D-Glucose 1-phosphate + UDPgalactose in the cytosol. UDPglucose--hexose-1-phosphate uridylyltransferase (EC 2.7.7.12), encoded by WP_013549298.1.
- UDPglucose ⇌ UDPgalactose in the cytosol. UDPglucose 4-epimerase (EC 5.1.3.2), encoded by WP_013549834.1 or WP_013550616.1 or WP_013550795.1 or WP_013551885.1.
- Galactitol 1-phosphate + NAD+ ⇌ H+ + NADH + D-Tagatose 6-phosphate in the cytosol. Galactitol-1-phosphate dehydrogenase (EC 1.1.1.251, 1.1.1.), encoded by WP_013551279.1.
- ATP + D-Tagatose 6-phosphate → ADP + H+ + D-Tagatose 1,6-biphosphate in the cytosol. Phosphofructokinase (EC 2.7.1.56), encoded by WP_013551700.1 or WP_013551842.1.
- ATP + D-Gluconate → 6-Phospho-D-gluconate + ADP + H+ in the cytosol. Gluconokinase (EC 2.7.1.12), encoded by WP_013552942.1.
- D-Glucuronate ⇌ D-Fructuronate in the cytosol. Glucuronate isomerase (D-glucuronate) (EC 5.3.1.12), no gene assigned.
- D-Mannonate + NAD+ ⇌ D-Fructuronate + H+ + NADH in the cytosol. Mannonate oxidoreductase (EC 1.1.1.57), encoded by WP_013551349.1.
- H+ + Hydroxypyruvate + NADH → (R)-Glycerate + NAD+ in the cytosol. Hydroxypyruvate reductase (NADH) (EC 1.1.1.81), encoded by WP_013551702.1 or WP_013552893.1.
- Myo-Inositol + NADP+ ⇌ H+ + NADPH + 2-Inosose in the cytosol. Ketoinositol reductase, encoded by WP_013551214.1 or WP_013552133.1.
- H2O + Lactose → D-Galactose + D-Glucose in the cytosol. B-galactosidase (EC 3.2.1.23), encoded by WP_013550581.1 or WP_013551234.1 or WP_013551260.1.
- H2O + Lactose → D-Galactose + D-Glucose in the periplasm. B-galactosidase (EC 3.2.1.23), encoded by WP_013550581.1.
- H2O + L-Lactaldehyde + NAD+ → 2 H+ + L-Lactate + NADH in the cytosol. Lactaldehyde dehydrogenase (EC 1.2.1.22), encoded by WP_013551276.1.
- Succinyl-CoA → (S)-Methylmalonyl-CoA in the cytosol. Methylmalonyl-CoA mutase, encoded by WP_013551531.1.
- H+ + (S)-Methylmalonyl-CoA → CO2 + Propanoyl-CoA in the cytosol. Methylmalonyl-CoA decarboxylase (EC 4.1.1.9), no gene assigned.
- H2O + Oxaloacetate + Propanoyl-CoA → 2-Methylcitrate + CoA + H+ in the cytosol. 2-methylcitrate synthase (EC 2.3.3.5), no gene assigned.
- 2-Methylcitrate → Cis-2-Methylaconitate + H2O in the cytosol. 2-methylcitrate dehydratase (EC 4.2.1.79), no gene assigned.
- Cis-2-Methylaconitate + H2O ⇌ Methylisocitrate in the cytosol. 2-methylisocitrate dehydratase (EC 4.2.1.99), encoded by WP_013551201.1.
- 2-Oxobutanoate + CoA + Ferredoxin (oxidized form 4:2) ⇌ CO2 + H+ + Propanoyl-CoA + Ferredoxin (reduced form 4:2) in the cytosol. Pyruvate synthase, no gene assigned.
- (S)-3-Methyl-2-oxopentanoate + CoA + Ferredoxin (oxidized form 4:2) ⇌ CO2 + H+ + 2-Methylbutanoyl-CoA + Ferredoxin (reduced form 4:2) in the cytosol. 3-methyl-2-oxopentanoate dehydrogenase (ferredoxin), no gene assigned.
- Phosphate + Propanoyl-CoA → CoA + Propanoyl phosphate in the cytosol. Phosphate acetyltransferase (EC 2.3.1.8), encoded by WP_013551781.1.
- ADP + Propanoyl phosphate ⇌ ATP + Propionate (n-C3:0) in the cytosol. Propionate kinase (EC 2.7.2.15), encoded by WP_013551780.1.
- ATP + CoA + Propionate (n-C3:0) → ADP + Phosphate + Propanoyl-CoA in the cytosol. Acetate-CoA ligase (ADP-forming) (EC 6.2.1.13), encoded by WP_013551540.1.
- (R)-Methylmalonyl-CoA ⇌ (S)-Methylmalonyl-CoA in the cytosol. Methylmalonyl-CoA epimerase (EC 5.1.99.1), encoded by WP_013550190.1.
- Succinyl-CoA → (R)-Methylmalonyl-CoA in the cytosol. Methylmalonyl-CoA mutase (EC 5.4.99.2), encoded by WP_013551531.1.
- D-Mannonate → 2-Dehydro-3-deoxy-D-gluconate + H2O in the cytosol. D-mannonate hydrolyase (EC 4.2.1.8), no gene assigned.
- Maltohexaose → Maltotetraosyltrehalose in the cytosol. Maltooligosyltrehalose synthase (maltohexaose), no gene assigned.
- H2O + Maltotetraosyltrehalose → Maltotetraose + Trehalose in the cytosol. Maltooligosyltrehalose trehalohydrolase (maltotetraosyltrehalose), encoded by WP_013551291.1.
- Maltotetraose → Maltosyltrehalose in the cytosol. Maltooligosyltrehalose synthase (maltotetraose), no gene assigned.
- H2O + Maltosyltrehalose → Maltose + Trehalose in the cytosol. Maltooligosyltrehalose trehalohydrolase (maltosyltrehalose), encoded by WP_013551291.1.
- H2O + Trehalose → 2 D-Glucose in the cytosol. Alpha,alpha-trehalase (EC 3.2.1.28), encoded by WP_013550686.1.
- ATP + CoA + Phenylacetic acid → AMP + Phenylacetyl-CoA + Diphosphate in the cytosol. Phenylacetate-CoA ligase (EC 6.2.1.30), encoded by WP_013549944.1 or WP_013551862.1.
- 2-Phosphoglycolate + H2O → Glycolate + Phosphate in the cytosol. Phosphoglycolate phosphatase (EC 3.1.3.18), encoded by WP_013551453.1.
- D-Mannose 1-phosphate ⇌ D-Mannose 6-phosphate in the cytosol. Phosphomannomutase (EC 5.4.2.8), encoded by WP_013548948.1 or WP_013552499.1.
- H2O + D-Mannose 6-phosphate → D-Mannose + Phosphate in the cytosol. Mannose 6-phosphate phosphatase, encoded by WP_013551338.1.
- ATP + D-Mannose → ADP + H+ + D-Mannose 6-phosphate in the cytosol. Hexokinase (D-mannose:ATP) (EC 2.7.1.7), no gene assigned.
- H2O + Alpha,alpha'-Trehalose 6-phosphate → D-Glucose 6-phosphate + D-Glucose in the cytosol. Trehalose-6-phosphate hydrolase (EC 3.2.1.93), encoded by WP_013549789.1 or WP_013551294.1.
- H2O + Trehalose → 2 D-Glucose in the periplasm. Alpha,alpha-trehalase (periplasm) (EC 3.2.1.28), encoded by WP_013550686.1 or WP_013552548.1.
- H2O + Uridine → D-Ribose + Uracil in the cytosol. Uridine hydrolase (EC 3.2.2.3), encoded by WP_013550352.1.
- D-Xylose ⇌ D-Xylulose in the cytosol. Xylose isomerase (EC 5.3.1.5), encoded by WP_013551212.1.
- ATP + D-Xylulose → ADP + H+ + D-Xylulose 5-phosphate in the cytosol. Xylulokinase (EC 2.7.1.17), encoded by WP_013551211.1.

Subsystem: Alternate Carbon Metabolism